Hexuronide and Hexuronate Degradation (SMP0644983)

Organism: Bacteroides fluxus YIT 12057
Category: Metabolite Pathway / Metabolic
Propagated by homology from SMP0000854

Summary
Beta-D-glucuronosides, D-glucuronate and D-fructuronate can be used as a source of carbon for E.coli. They are imported into E.coli's periplasmic space by membrane-associated protein (UidC/gusC), and are further imported into cytoplasm by hydrogen symporter. Beta-glucuronides undergoes hydrolysis by beta-D-glucuronidase to form D-glucuronate. D-glucuronate is isomerized by D-glucuronate isomerase to form D-fructuronate. D-fructuronate is further reduced to D-mannonate by D-mannonate oxidoreductase. D-mannonate dehydratase dehydrated to yield 2-dehydro-3-deoxy-D-gluconate. At this point, a common enzyme, 2-keto-3-deoxygluconokinase, phosphorylates 2-dehydro-3-deoxy-D-gluconate to yield 2-dehydro-3-deoxy-D-gluconate-6-phosphate. This product is then process by KHG/KDPG aldolase which in turn produces D-Glyceraldehyde 3-phosphate and Pyruvic Acid which then go into their respective sub pathways: glycolysis and pyruvate dehydrogenase. The pathway can also start from 3 other points: a hydrogen ion symporter (gluconate/fructuronate transporter GntP) of D-fructuronate, a hydrogen ion symporter (Hexuronate transporter) of aldehydo-D-galacturonate that spontaneously turns into D-tagaturonate. This compound can also be obtained by the reaction of aldehydo-L-galactonate with a NAD dependent l-galactonate oxidoreductase resulting in the release of NADH, hydrogen ion. Tagaturonate then undergoes an NADH-dependent reduction to D-altronate through an altronate oxidoreductase. D-altronate undergoes dehydration to yield 2-dehydro-3-deoxy-D-gluconate, the third and last point where the reaction can start from a hydrogen symporter of a 2-dehydro-3-deoy-D-gluconate.

Reactions among these elements
1. D-glucopyranuronate => aldehydo-D-glucuronate
2. D-tagaturonate + NADH + Hydrogen Ion => NAD + D-Altronate; catalyst: altronate oxidoreductase

Proteins
Transporter; Altronate oxidoreductase; Mannonate dehydratase; Histidine kinase; Aldolase; Pyruvate dehydrogenase

Genes in the diagram
HMPREF9446_02814, HMPREF9446_02388, HMPREF9446_02049, HMPREF9446_03294, HMPREF9446_02385, HMPREF9446_01316, uxaB, uxuA, HMPREF9446_03761, HMPREF9446_02978, HMPREF9446_00972, HMPREF9446_00211, HMPREF9446_00588

Compounds and other labels in the diagram
2-Keto-3-deoxy-6-phosphogluconic acid; 2-Keto-3-deoxy-D-gluconic acid; aldehydo-D-galacturonate; aldehydo-D-glucuronate; aldehydo-L-galactonate; Benzyl alcohol; Bilirubin diglucuronide; Citrate; D-Altronate; D-fructuronate; D-glucopyranuronate; D-Glyceraldehyde 3-phosphate; D-mannonate; D-tagaturonate; NAD; NADH; Protein; Pyruvic acid; Zinc (II) ion